Organism: Streptococcus pneumoniae D39
Source: SPNE373153Cyc 17.0 (computationally predicted pathway/genome database)

Reaction steps:
1. H+ + α-D-glucose 1-phosphate + dTTP => dTDP-α-D-glucose + diphosphate (EC 2.7.7.24)
   enzyme: glucose-1-phosphate thymidylyltransferase, encoded by cps2L (SPD_0328); located in cytoplasm
2. dTDP-α-D-glucose => H2O + dTDP-4-dehydro-6-deoxy-α-D-glucose (EC 4.2.1.46)
   enzyme: dTDP-glucose 4,6-dehydratase, encoded by rfbB (SPD_0330); located in cytoplasm
3. dTDP-4-dehydro-6-deoxy-α-D-glucose => dTDP-4-dehydro-6-deoxy-β-L-mannose (EC 5.1.3.13)
   enzyme: dTDP-4-dehydrorhamnose 3,5-epimerase, encoded by rfbC (SPD_0329); located in unknown space
4. dTDP-4-dehydro-6-deoxy-β-L-mannose + NADPH + H+ => dTDP-6-deoxy-β-L-mannose + NADP+ (EC 1.1.1.133)
   enzyme: dTDP-4-dehydrorhamnose reductase, encoded by rfbD (SPD_0331); located in cytoplasm

Genes (4): cps2L, rfbB, rfbC, rfbD

The pathway described above is: dTDP-L-rhamnose biosynthesis I

Identifier: DTDPRHAMSYN-PWY
Pathway class: O-Antigen Biosynthesis; dTDP-sugar Biosynthesis
Part of: O-antigen building blocks biosynthesis (E. coli)
Evidence: computational
